# Morphine addiction - Neophocaena asiaeorientalis asiaeorientalis (Yangtze finless porpoise)
KEGG pathway nasi05032
Organism: Neophocaena asiaeorientalis asiaeorientalis (Yangtze finless porpoise) (Eukaryotes > Animals > Mammals > Artiodactyla)
Projected from a reference pathway through KEGG orthologs, so not all of it need apply to this organism.
Class: Human Diseases > Substance dependence

Interactions and regulation (reference wiring, genes placed by orthology)
  Key: -> activation, -| inhibition, => induced expression, =| repressed expression, --- binding, -+- dissociation, ..> indirect effect, -/- lost interaction, ... state change.
  4-Aminobutanoate -> GABRA2 group (GABRA2, GABRA4, GABRA5, GABRA1, GABRA6, GABRA3, GABRB1, GABRB3, GABRB2, GABRG1, GABRG2, GABRG3, GABRD, GABRE, GABRQ, GABRP, GABRR2, GABRR1, GABRR3); GABBR2/GABBR1
  GABBR2/GABBR1 -> GNAI2 group (GNAI2, GNAI1, GNAI3, GNAO1, GNB1, GNB2, GNB3, GNB4, GNB5, GNG2, GNG3, GNG4, GNG5, GNG7, GNG8, GNG10, GNG11, GNG12, GNG13, GNGT1, GNGT2)
  GNAI2 group -> KCNJ6
  Morphine sulfate (USP)/Morphine hydrochloride hydrate (JP19)/Morphine (BAN) -> OPRM1
  OPRM1 -> GNAI2 group
  GNAI2 group -> KCNJ3 group (KCNJ3, KCNJ6, KCNJ9, KCNJ5)
  GNAI2 group -| ADCY1 group (ADCY1, ADCY2, ADCY3, ADCY4, ADCY5, ADCY6, ADCY7, ADCY8, ADCY9); CACNA1A/CACNA1B
  ADCY1 group -> 3',5'-Cyclic AMP
  3',5'-Cyclic AMP -> PRKACA/PRKACB
  GRK3 group (GRK3, GRK2, GRK6, GRK5) -> OPRM1 (phosphorylation)
  OPRM1 -> 112402955 [GNAS]/112402987 [GNAS]
  GNAI2 group -> ADCY1 group
  PRKACA/PRKACB -> GNAI2 group (phosphorylation)
  112402955 [GNAS]/112402987 [GNAS] -> ADCY1 group
  Dopamine -> DRD1
  DRD1 -> 112402955 [GNAS]/112402987 [GNAS]
  ARRB2/ARRB1 --- OPRM1
  PRKCA/PRKCB/PRKCG -> ADCY1 group
  PRKCA/PRKCB/PRKCG -> GNAI2 group (phosphorylation)
  Adenosine -> ADORA1

Genes
  GRK3 (112397265): beta-adrenergic receptor kinase 2 [K00910; EC 2.7.11.15]
  GRK2 (112402130): beta-adrenergic receptor kinase 1 isoform X1 [K00910; EC 2.7.11.15]
  PRKCA (112410312): protein kinase C alpha type [K02677; EC 2.7.11.13]
  DRD1 (112405119): D(1A) dopamine receptor [K04144]
  OPRM1 (112401669): mu-type opioid receptor isoform X1 [K04215]
  ADORA1 (112403586): adenosine receptor A1 [K04265]
  CACNA1A (112414738): voltage-dependent calcium channel P/Q type alpha-1A [K04344]
  PRKACA (112414741): cAMP-dependent protein kinase catalytic subunit alpha [K04345; EC 2.7.11.11]
  PRKACB (112415075): cAMP-dependent protein kinase catalytic subunit beta isoform X1 [K04345; EC 2.7.11.11]
  GNG12 (112392790): guanine nucleotide-binding protein G(I)/G(S)/G(O) subunit gamma-12 [K04347]
  ARRB2 (112393487): beta-arrestin [K04439]
  ARRB1 (112411070): beta-arrestin [K04439]
  GNAO1 (112403775): LOW QUALITY PROTEIN: guanine nucleotide-binding protein G(o) subunit alpha [K04534]
  GNB1 (112409899): guanine nucleotide-binding protein G(I)/G(S)/G(T) subunit beta-1 [K04536]
  GNB2 (112399926): guanine nucleotide-binding protein G(I)/G(S)/G(T) subunit beta-2 [K04537]
  GNB4 (112406364): guanine nucleotide-binding protein subunit beta-4 isoform X1 [K04538]
  GNB5 (112405787): guanine nucleotide-binding protein subunit beta-5 isoform X1 [K04539]
  GNG3 (112402139): guanine nucleotide-binding protein G(I)/G(S)/G(O) subunit gamma-3 [K04540]
  GNG4 (112410724): guanine nucleotide-binding protein G(I)/G(S)/G(O) subunit gamma-4 [K04541]
  GNG5 (112415074): guanine nucleotide-binding protein G(I)/G(S)/G(O) subunit gamma-5 isoform X1 [K04542]
  GNG7 (112396396): guanine nucleotide-binding protein G(I)/G(S)/G(O) subunit gamma-7 [K04543]
  GNG8 (112415625): guanine nucleotide-binding protein G(I)/G(S)/G(O) subunit gamma-8 [K04544]
  GNG10 (112391353): guanine nucleotide-binding protein G(I)/G(S)/G(O) subunit gamma-10 [K04545]
  GNG11 (112414544): guanine nucleotide-binding protein G(I)/G(S)/G(O) subunit gamma-11 isoform X1 [K04546]
  GNG13 (112409571): guanine nucleotide-binding protein G(I)/G(S)/G(O) subunit gamma-13 [K04547]
  GNGT1 (112414575): guanine nucleotide-binding protein G(T) subunit gamma-T1 [K04548]
  GNGT2 (112398559): guanine nucleotide-binding protein G(I)/G(S)/G(O) subunit gamma-T2 [K04549]
  GABBR2 (112392619): gamma-aminobutyric acid type B receptor subunit 2 [K04615]
  GABBR1 (112412594): gamma-aminobutyric acid type B receptor subunit 1 isoform X1 [K04615]
  GNAI2 (112394627): guanine nucleotide-binding protein G(i) subunit alpha-2 [K04630]
  GNAI1 (112395048): guanine nucleotide-binding protein G(i) subunit alpha-1 [K04630]
  GNAI3 (112397853): guanine nucleotide-binding protein G(k) subunit alpha [K04630]
  112402955: guanine nucleotide-binding protein G(s) subunit alpha isoforms XLas-like [K04632]
  112402987: neuroendocrine secretory protein 55-like [K04632]
  CACNA1B (112411391): voltage-dependent calcium channel N type alpha-1B [K04849]
  KCNJ3 (112393594): potassium inwardly-rectifying channel subfamily J member 3 [K04997]
  KCNJ5 (112396859): potassium inwardly-rectifying channel subfamily J member 5 [K04999]
  KCNJ6 (112408675): potassium inwardly-rectifying channel subfamily J member 6 [K05000]
  KCNJ9 (112403145): potassium inwardly-rectifying channel subfamily J member 9 [K05002]
  GABRA2 (112390670): gamma-aminobutyric acid receptor subunit alpha [K05175]
  GABRA4 (112390673): gamma-aminobutyric acid receptor subunit alpha [K05175]
  GABRA5 (112397536): gamma-aminobutyric acid receptor subunit alpha [K05175]
  GABRA1 (112405094): gamma-aminobutyric acid receptor subunit alpha [K05175]
  GABRA6 (112405099): gamma-aminobutyric acid receptor subunit alpha [K05175]
  GABRA3 (112409759): gamma-aminobutyric acid receptor subunit alpha [K05175]
  GABRB1 (112390625): gamma-aminobutyric acid receptor subunit beta [K05181]
  GABRB3 (112397545): gamma-aminobutyric acid receptor subunit beta [K05181]
  GABRB2 (112403245): gamma-aminobutyric acid receptor subunit beta [K05181]
  GABRD (112409881): gamma-aminobutyric acid receptor subunit delta [K05184]
  GABRE (112402240): gamma-aminobutyric acid receptor subunit epsilon [K05185]
  GABRG1 (112390674): gamma-aminobutyric acid receptor subunit gamma [K05186]
  GABRG2 (112405101): gamma-aminobutyric acid receptor subunit gamma [K05186]
  GABRG3 (112412832): gamma-aminobutyric acid receptor subunit gamma [K05186]
  GABRP (112405130): gamma-aminobutyric acid receptor subunit pi [K05189]
  GABRR2 (112401210): gamma-aminobutyric acid receptor subunit rho [K05190]
  GABRR1 (112401240): gamma-aminobutyric acid receptor subunit rho [K05190]
  GABRR3 (112409244): gamma-aminobutyric acid receptor subunit rho [K05190]
  GABRQ (112412355): gamma-aminobutyric acid receptor subunit theta [K05192]
  GNB3 (112391810): guanine nucleotide-binding protein G(I)/G(S)/G(T) subunit beta-3 isoform X1 [K07825]
  GNG2 (112392854): guanine nucleotide-binding protein G(I)/G(S)/G(O) subunit gamma-2 isoform X1 [K07826]
  ADCY1 (112400149): adenylate cyclase type 1 [K08041; EC 4.6.1.1]
  ADCY2 (112404518): adenylate cyclase type 2 [K08042; EC 4.6.1.1]
  ADCY3 (112412774): adenylate cyclase type 3 isoform X1 [K08043; EC 4.6.1.1]
  ADCY4 (112405010): adenylate cyclase type 4 isoform X1 [K08044; EC 4.6.1.1]
  ADCY5 (112407274): LOW QUALITY PROTEIN: adenylate cyclase type 5 [K08045; EC 4.6.1.1]
  ADCY6 (112394265): adenylate cyclase type 6 [K08046; EC 4.6.1.1]
  ADCY7 (112401228): adenylate cyclase type 7 isoform X1 [K08047; EC 4.6.1.1]
  ADCY8 (112397114): adenylate cyclase type 8 [K08048; EC 4.6.1.1]
  ADCY9 (112409457): adenylate cyclase type 9 [K08049; EC 4.6.1.1]
  GRK6 (112400058): G protein-coupled receptor kinase 6 isoform X1 [K08291; EC 2.7.11.16]
  GRK5 (112406916): G protein-coupled receptor kinase 5 isoform X1 [K08291; EC 2.7.11.16]
  PDE4A (112400200): LOW QUALITY PROTEIN: cAMP-specific 3',5'-cyclic phosphodiesterase 4A [K13293; EC 3.1.4.53]
  PDE4D (112413435): cAMP-specific 3',5'-cyclic phosphodiesterase 4D isoform X1 [K13293; EC 3.1.4.53]
  PDE4B (112413580): cAMP-specific 3',5'-cyclic phosphodiesterase 4B isoform X1 [K13293; EC 3.1.4.53]
  PDE4C (112414892): LOW QUALITY PROTEIN: cAMP-specific 3',5'-cyclic phosphodiesterase 4C [K13293; EC 3.1.4.53]
  PDE3B (112407641): cGMP-inhibited 3',5'-cyclic phosphodiesterase B isoform X1 [K13296; EC 3.1.4.17]
  PDE11A (112391535): dual 3',5'-cyclic-AMP and -GMP phosphodiesterase 11A [K13298; EC 3.1.4.17, 3.1.4.35]
  PDE1B (112394216): calcium/calmodulin-dependent 3',5'-cyclic nucleotide phosphodiesterase 1B isoform X1 [K13755; EC 3.1.4.17]
  PDE1C (112394467): calcium/calmodulin-dependent 3',5'-cyclic nucleotide phosphodiesterase 1C isoform X1 [K13755; EC 3.1.4.17]
  PDE1A (112414314): calcium/calmodulin-dependent 3',5'-cyclic nucleotide phosphodiesterase 1A [K13755; EC 3.1.4.17]
  SLC32A1 (112398611): solute carrier family 32 (vesicular inhibitory amino acid transporter) [K15015]
  PDE2A (112405059): cGMP-dependent 3',5'-cyclic phosphodiesterase isoform X1 [K18283; EC 3.1.4.17]
  PDE7A (112398163): high affinity cAMP-specific 3',5'-cyclic phosphodiesterase 7A isoform X1 [K18436; EC 3.1.4.53]
  PDE7B (112409147): cAMP-specific 3',5'-cyclic phosphodiesterase 7B isoform X1 [K18436; EC 3.1.4.53]
  PDE8B (112391421): high affinity cAMP-specific and IBMX-insensitive 3',5'-cyclic phosphodiesterase 8B [K18437; EC 3.1.4.53]
  PDE8A (112414160): high affinity cAMP-specific and IBMX-insensitive 3',5'-cyclic phosphodiesterase 8A isoform X1 [K18437; EC 3.1.4.53]
  PDE10A (112412133): cAMP and cAMP-inhibited cGMP 3',5'-cyclic phosphodiesterase 10A [K18438; EC 3.1.4.17, 3.1.4.35]
  PDE3A (112391856): cGMP-inhibited 3',5'-cyclic phosphodiesterase A [K19021; EC 3.1.4.17]
  PRKCB (112399411): protein kinase C beta type isoform X1 [K19662; EC 2.7.11.13]
  PRKCG (112397907): protein kinase C gamma type [K19663; EC 2.7.11.13]
